Organism: Bos taurus

Inferred computationally, by protein orthology, from the curated human pathway; names of forms and residue numbers follow that pathway's proteins.

Steps in order:

(1) Recruitment of POLB to the AP site
Inputs: APEX1:SSB(AP->5'-dRP)-dsDNA + POLB
Outputs: POLB:APEX1:SSB(AP->5'-dRP)-dsDNA
Location: nucleoplasm
Where:
  APEX1:SSB(AP->5'-dRP)-dsDNA = complex of Ghost homologue of SSB(AP->5'-dRP)-dsDNA, APEX1
  POLB:APEX1:SSB(AP->5'-dRP)-dsDNA = complex of APEX1:SSB(AP->5'-dRP)-dsDNA, POLB
Evidence (PubMed): 9207062
Follows, from another pathway: APEX1 mediates endonucleolytic cleavage at the 5' side of the AP site
Leads to: step 2

(2) Excision of the abasic sugar phosphate (5'dRP) residue at the single strand break
Inputs: POLB:APEX1:SSB(AP->5'-dRP)-dsDNA
Outputs: POLB:SSB-gap-dsDNA + SUGP + APEX1
Location: nucleoplasm
Catalyst: POLB:APEX1:SSB(AP->5'-dRP)-dsDNA, DNA-(apurinic or apyrimidinic site) endonuclease activity (active unit: POLB) (EC 4.2.99.18)
Where:
  POLB:SSB-gap-dsDNA = complex of Ghost homologue of SSB-gap-dsDNA, POLB
  SUGP = phospho sugar
Evidence (PubMed): 9207062
Leads on, in another pathway, to: Recruitment of LIG3:XRCC1 complex to the site of repair by POLB

Genes (2): APEX1, POLB

Pathway: Abasic sugar-phosphate removal via the single-nucleotide replacement pathway
Reactome R-BTA-73930; GO: base-excision repair (GO:0006284)

Part of: Resolution of AP sites via the single-nucleotide replacement pathway

Evidence (PubMed): 10583946